Vesicle trafficking > Golgi-ER retrograde trafficking > vesicle tethering > COG tethering complex > component COG6
Helianthus annuus, MapMan bin assignment (PLAZA 5.0)

Identifier: 22.2.3.1.6
Parent bin: Vesicle trafficking > Golgi-ER retrograde trafficking > vesicle tethering > COG tethering complex

Genes assigned to this bin (1):
- HanXRQChr03g0068151
